Mucin type O-glycan biosynthesis - Haliotis rufescens (red abalone)
KEGG pathway hrf00512
Organism: Haliotis rufescens (red abalone) (Eukaryotes > Animals > other Protostomes > Mollusks)
The steps and any description are KEGG's general ones. This genome's genes are matched to them by orthology.
Class: Metabolism > Glycan biosynthesis and metabolism

## O-glycan biosynthesis, mucin type core (module M00056, complete in this genome)
1) [Protein]-L-serine + UDP-N-acetyl-D-galactosamine => Tn antigen. UDP-N-acetyl-D-galactosamine + [Protein]-L-serine <=> UDP + Tn antigen (R05907, EC 2.4.1.41). Catalysed by polypeptide N-acetylgalactosaminyltransferase: 124110480, 124110673, 124112104, 124114078, 124114373, 124114374, 124114375, 124114376, 124114993, 124115492, 124115878, 124116162, 124118621, 124118628, 124118629, 124119306, 124119363, 124119372, 124119397, 124119500, 124119502, 124119503, 124119822, 124120340, 124120944, 124122518, 124123915, 124125476, 124126331, 124126879, 124130846, 124130847, 124130875, 124130988, 124130989, 124130990, 124131002, 124131029, 124131054, 124131055, 124132396, 124134154, 124136661, 124143960, 124144243, 124145463, 124145499, 124145522, 124150203, 124150234, 124150239, 124150240, 124150241, 124150242, 124150247, 124150248, 125376809, 125384428.
2) Tn antigen => Thomsen-Friedenreich antigen. UDP-D-galactose + Tn antigen <=> UDP + Thomsen-Friedenreich antigen (R05908, EC 2.4.1.122). Catalysed by glycoprotein-N-acetylgalactosamine 3-beta-galactosyltransferase: 124115118, 124115120, 124117606, 124118657, 124119156, 124124402, 124130845, 124130855, 124130861, 124131071, 124131275, 124139332, 124139334, 124141613, 124144353, 124145356, 124145436, 124145438, 124145439, 124146710, 124146721, 124146722, 124146744, 124146745, 124146746, 124147871, 124148679, 124149312, 124149313, 124152246, 125375783, 125378969.
3) Thomsen-Friedenreich antigen => (Gal)1 (GalNAc)1 (GlcNAc)1 (Ser/Thr)1. UDP-N-acetyl-D-glucosamine + Thomsen-Friedenreich antigen <=> UDP + G00025 (R05912, EC 2.4.1.102). Catalysed by beta-1,3-galactosyl-O-glycosyl-glycoprotein beta-1,6-N-acetylglucosaminyltransferase: 124119522, 124119524, 124120096, 124120233, 124120235, 124120248, 124120253, 124121808, 124123113, 124125089, 124132696, 124142190, 124148336, 124150987, 124152028.
4) From the product of step 1: Tn antigen => (GalNAc)1 (GlcNAc)1 (Ser/Thr)1. UDP-N-acetyl-D-glucosamine + Tn antigen <=> UDP + G00028 (R05909, EC 2.4.1.147). Catalysed by acetylgalactosaminyl-O-glycosyl-glycoprotein beta-1,3-N-acetylglucosaminyltransferase: 124140568, 124150821.
5) (GalNAc)1 (GlcNAc)1 (Ser/Thr)1 => (GalNAc)1 (GlcNAc)2 (Ser/Thr)1. Reaction R05915. No gene is listed for this step.
6) From the product of step 1: Tn antigen => (GalNAc)1 (GlcNAc)1 (Ser/Thr)1. UDP-N-acetyl-D-glucosamine + Tn antigen <=> UDP + G00031 (R05910, EC 2.4.1.102). Catalysed by beta-1,3-galactosyl-O-glycosyl-glycoprotein beta-1,6-N-acetylglucosaminyltransferase: 124119522, 124119524, 124120096, 124120233, 124120235, 124120248, 124120253, 124121808, 124123113, 124125089, 124132696, 124142190, 124148336, 124150987, 124152028.

## Modules complete in this genome
- O-glycan biosynthesis, mucin type core (M00056)
